Siroheme biosynthesis in Actibacterium lipolyticum

Class: Porphyrin-containing compound metabolism. Proteins placed by automatic annotation (unreviewed entries).

Sub-pathway: sirohydrochlorin from precorrin-2
Step 1 of 1: precorrin-2 dehydrogenase (EC 1.3.1.76). Genes: cysG_1 (COL8621_00061, A0A238JJ44), cysG_2 (COL8621_01451, A0A238JXZ2)
  precorrin-2 + NAD(+) = sirohydrochlorin + NADH + 2 H(+) [RHEA:15613]

Not placed at a step:
Other members. Genes: cysG_3 (COL8621_01516, A0A238JVY5)
